A KEGG organism pathway
Organism: Colius striatus (speckled mousebird) (Eukaryotes > Animals > Birds > other Telluraves)
Projected from a reference pathway through KEGG orthologs, so not all of it need apply to this organism.

Interactions and regulation (reference wiring, genes placed by orthology)
Key: -> activation, -| inhibition, => induced expression, =| repressed expression, --- binding, -+- dissociation, ..> indirect effect, -/- lost interaction, ... state change.
PLCG2 is linked to CAMK2A/CAMK2D via D-myo-Inositol 1,4,5-trisphosphate
PLCG2 is linked to PRKCA/PRKCB via Diacylglycerol
NCK2 -> PAK1 group (PAK1, PAK2, PAK3, PAK5)
PAK1 group ..> MAP2K4
MAP2K4 -> MAPK8/MAPK9/MAPK10 (phosphorylation)
MAPK8/MAPK9/MAPK10 -> JUN (phosphorylation)
CRK/CRKL -> ABL1/ABL2
ERBB3 -> SHC1 group (SHC1, SHC2, SHC3, SHC4) (phosphorylation)
ERBB3 -> GRB2
SHC1 group -> GRB2
GRB2 -> SOS1/SOS2
SOS1/SOS2 -> HRAS/KRAS/NRAS
HRAS/KRAS/NRAS -> BRAF/RAF1
BRAF/RAF1 -> MAP2K1/MAP2K2 (phosphorylation)
MAP2K1/MAP2K2 -> MAPK1 (phosphorylation)
ERBB3 -> PIK3CA group (PIK3CA, PIK3CD, PIK3R1, PIK3R3)
PIK3CA group is linked to AKT1/AKT2/AKT3 via Phosphatidylinositol-3,4,5-trisphosphate
AKT1/AKT2/AKT3 -> MTOR (phosphorylation)
AKT1/AKT2/AKT3 -| GSK3B; CDKN1B; CDKN1A (phosphorylation)
MTOR -> RPS6KB1 (phosphorylation)
MTOR -| EIF4EBP1 (phosphorylation)
GRB2 -> GAB1
GAB1 -> PIK3CA group

Genes
EGF (104558875): pro-epidermal growth factor [K04357]
TGFA (104552470): protransforming growth factor alpha [K08774]
AREG (104558905): amphiregulin [K09782]
PLCG2 (104563586): LOW QUALITY PROTEIN: 1-phosphatidylinositol 4,5-bisphosphate phosphodiesterase gamma-2 [K05859; EC 3.1.4.11]
CAMK2A (104554142): calcium/calmodulin-dependent protein kinase type II subunit alpha [K04515; EC 2.7.11.17]
CAMK2D (104560468): calcium/calmodulin-dependent protein kinase type II subunit delta [K04515; EC 2.7.11.17]
PRKCA (104553475): protein kinase C alpha type [K02677; EC 2.7.11.13]
PRKCB (104555417): LOW QUALITY PROTEIN: protein kinase C beta type-like [K19662; EC 2.7.11.13]
CBL (104560243): E3 ubiquitin-protein ligase CBL [K04707; EC 2.3.2.27]
CBLB (104549328): E3 ubiquitin-protein ligase CBL-B [K22517; EC 2.3.2.27]
104560387: LOW QUALITY PROTEIN: signal transducer and activator of transcription 5B-like [K11224]
SRC (104562098): LOW QUALITY PROTEIN: proto-oncogene tyrosine-protein kinase Src-like [K05704; EC 2.7.10.2]
CRK (104552179): adapter molecule crk [K04438]
CRKL (104553340): crk-like protein [K04438]
ABL1 (104562274): tyrosine-protein kinase ABL1 isoform X1 [K06619; EC 2.7.10.2]
ABL2 (104564063): Abelson tyrosine-protein kinase 2 [K08887; EC 2.7.10.2]
NCK2 (104558071): cytoplasmic protein NCK2 [K19862]
PAK1 (104549372): serine/threonine-protein kinase PAK 1 [K04409; EC 2.7.11.1]
PAK2 (104549260): serine/threonine-protein kinase PAK 2 [K04410; EC 2.7.11.1]
PAK3 (104561013): serine/threonine-protein kinase PAK 3 [K05733; EC 2.7.11.1]
PAK5 (104556098): serine/threonine-protein kinase PAK 7 [K05736; EC 2.7.11.1]
MAP2K4 (104561710): dual specificity mitogen-activated protein kinase kinase 4 [K04430; EC 2.7.12.2]
MAPK8 (104556725): mitogen-activated protein kinase 8 isoform X1 [K04440; EC 2.7.11.24]
MAPK9 (104557782): mitogen-activated protein kinase 9 isoform X1 [K04440; EC 2.7.11.24]
MAPK10 (104562594): mitogen-activated protein kinase 10-like [K04440; EC 2.7.11.24]
JUN (104562831): transcription factor AP-1 [K04448]
BTC (104555046): probetacellulin [K09783]
HBEGF (104563671): proheparin-binding EGF-like growth factor [K08523]
EREG (104552051): proepiregulin [K09784]
ERBB3 (104554326): LOW QUALITY PROTEIN: receptor tyrosine-protein kinase erbB-3-like [K05084; EC 2.7.10.1]
SHC1 (104557197): SHC-transforming protein 1 [K06279]
SHC2 (104553408): SHC-transforming protein 2 [K17447]
SHC3 (104561284): SHC-transforming protein 3 [K17448]
SHC4 (104556641): LOW QUALITY PROTEIN: SHC-transforming protein 4 [K17449]
GRB2 (104551694): growth factor receptor-bound protein 2 isoform X1 [K04364]
SOS1 (104555112): son of sevenless homolog 1 [K03099]
SOS2 (104563751): son of sevenless homolog 2 [K03099]
HRAS (104559677): GTPase HRas [K02833]
KRAS (104563088): GTPase KRas isoform X1 [K07827]
NRAS (104551897): GTPase NRas [K07828]
BRAF (104561072): serine/threonine-protein kinase B-raf isoform X1 [K04365; EC 2.7.11.1]
RAF1 (104559299): RAF proto-oncogene serine/threonine-protein kinase isoform X1 [K04366; EC 2.7.11.1]
MAP2K1 (104560517): dual specificity mitogen-activated protein kinase kinase 1 [K04368; EC 2.7.12.2]
MAP2K2 (104554578): dual specificity mitogen-activated protein kinase kinase 2 [K04369; EC 2.7.12.2]
MAPK1 (104552957): LOW QUALITY PROTEIN: mitogen-activated protein kinase 1-like [K04371; EC 2.7.11.24]
GAB1 (104557745): LOW QUALITY PROTEIN: GRB2-associated-binding protein 1 [K09593]
NRG3 (104557003): pro-neuregulin-3, membrane-bound isoform [K05457]
NRG4 (104562040): pro-neuregulin-4, membrane-bound isoform [K05458]
PIK3CA (104550081): phosphatidylinositol 4,5-bisphosphate 3-kinase catalytic subunit alpha isoform [K00922; EC 2.7.1.153]
PIK3CD (104553602): phosphatidylinositol 4,5-bisphosphate 3-kinase catalytic subunit delta isoform [K00922; EC 2.7.1.153]
PIK3R1 (104553746): phosphatidylinositol 3-kinase regulatory subunit alpha isoform X1 [K02649]
PIK3R3 (104559613): phosphatidylinositol 3-kinase regulatory subunit gamma [K02649]
AKT1 (104558346): RAC-alpha serine/threonine-protein kinase [K04456; EC 2.7.11.1]
AKT2 (104559631): RAC-beta serine/threonine-protein kinase [K04456; EC 2.7.11.1]
AKT3 (104563100): RAC-gamma serine/threonine-protein kinase [K04456; EC 2.7.11.1]
MTOR (104563287): serine/threonine-protein kinase mTOR [K07203; EC 2.7.11.1]
RPS6KB1 (104550423): ribosomal protein S6 kinase beta-1 isoform X1 [K04688; EC 2.7.11.1]
EIF4EBP1 (104552594): eukaryotic translation initiation factor 4E-binding protein 1-like [K07205]
GSK3B (104556198): glycogen synthase kinase-3 beta [K03083; EC 2.7.11.26]
CDKN1B (104560613): LOW QUALITY PROTEIN: cyclin-dependent kinase inhibitor 1B [K06624]
CDKN1A (104561665): cyclin-dependent kinase inhibitor 1-like [K06625]

Name of this pathway: ErbB signaling pathway - Colius striatus (speckled mousebird)
KEGG pathway csti04012
Class: Environmental Information Processing > Signal transduction

The ErbB family of receptor tyrosine kinases (RTKs) couples binding of extracellular growth factor ligands to intracellular signaling pathways regulating diverse biologic responses, including proliferation, differentiation, cell motility, and survival. Ligand binding to the four closely related members of this RTK family -epidermal growth factor receptor (EGFR, also known as ErbB-1 or HER1), ErbB-2 (HER2), ErbB-3 (HER3), and ErbB-4 (HER4)-induces the formation of receptor homo- and heterodimers and the activation of the intrinsic kinase domain, resulting in phosphorylation on specific tyrosine residues (pY) within the cytoplasmic tail. Signaling effectors containing binding pockets for pY-containing peptides are recruited to activated receptors and induce the various signaling pathways. The Shc- and/or Grb2-activated mitogen-activated protein kinase (MAPK) pathway is a common target downstream of all ErbB receptors. Similarly, the phosphatidylinositol-3-kinase (PI-3K) pathway is directly or indirectly activated by most ErbBs. Several cytoplasmic docking proteins appear to be recruited by specific ErbB receptors and less exploited by others. These include the adaptors Crk, Nck, the phospholipase C gamma (PLCgamma), the intracellular tyrosine kinase Src, or the Cbl E3 ubiquitin protein ligase.
